Organism: Sorghum bicolor
Source: MapMan bin assignment (PLAZA 5.0)

Genes assigned to this bin (5):
LOC110429678, LOC8065879, LOC8067426, LOC8067494, LOC8084366

MapMan bin: Multi-process regulation > RAM (Regulation of Ace2 and Morphogenesis) signalling > protein kinase component (NDR)
Identifier: 27.12.1
Parent bin: Multi-process regulation > RAM (Regulation of Ace2 and Morphogenesis) signalling
